L-tryptophan biosynthesis in Tistrella mobilis KA081020-065

Class: Amino-acid biosynthesis. Proteins placed by automatic annotation (unreviewed entries).

Sub-pathway: L-tryptophan from chorismate
Step 1 of 5: anthranilate synthase (EC 4.1.3.27). Genes: TMO_1258 (I3TK09), trpE (TMO_1752, I3TLF3)
  chorismate + L-glutamine = anthranilate + pyruvate + L-glutamate + H(+) [RHEA:21732]
Step 2 of 5: anthranilate phosphoribosyltransferase (EC 2.4.2.18). Genes: trpD (TMO_1759, I3TLG0)
  N-(5-phospho-beta-D-ribosyl)anthranilate + diphosphate = 5-phospho-alpha-D-ribose 1-diphosphate + anthranilate [RHEA:11768]
Step 3 of 5: phosphoribosylanthranilate isomerase (EC 5.3.1.24). Genes: trpF (TMO_3233, I3TQN3)
  N-(5-phospho-beta-D-ribosyl)anthranilate = 1-(2-carboxyphenylamino)-1-deoxy-D-ribulose 5-phosphate [RHEA:21540]
Step 4 of 5: indole-3-glycerol-phosphate synthase (EC 4.1.1.48). Genes: trpC (TMO_1760, I3TLG1)
  1-(2-carboxyphenylamino)-1-deoxy-D-ribulose 5-phosphate + H(+) = (1S,2R)-1-C-(indol-3-yl)glycerol 3-phosphate + CO2 + H2O [RHEA:23476]
Step 5 of 5: tryptophan synthase (EC 4.2.1.20). Genes: trpB (TMO_3234, I3TQN4), trpA (TMO_3235, I3TQN5)
  (1S,2R)-1-C-(indol-3-yl)glycerol 3-phosphate + L-serine = D-glyceraldehyde 3-phosphate + L-tryptophan + H2O [RHEA:10532]
